One subsystem of EMBL GEMs Bacillus coagulans DSM 1 ATCC 7050, a genome-scale metabolic model of Bacillus coagulans DSM 1 ATCC 7050: 4 reactions and 3 genes.
The model file names no subsystems; reactions are grouped by the subsystem or pathway that their identifiers have in BiGG, VMH, KEGG or MetaCyc, so a group may be only a fragment of its pathway.

1. Biotin synthase, EC 2.8.1.6
   Dethiobiotin + 2 Sulfur -> Biotin + H+ + Hydrogen sulfide  (cytosol)
   Genes: bioB

2. Uroporphyrinogen methyltransferase, EC 2.1.1.107
   2 S-Adenosyl-L-methionine + Uroporphyrinogen III -> 2 S-Adenosyl-L-homocysteine + 2 H+ + Dihydrosirohydrochlorin  (cytosol)
   Genes: cobA

3. Sirohydrochlorin dehydrogenase  NAD, EC 1.3.1.76
   Nicotinamide adenine dinucleotide + Dihydrosirohydrochlorin -> H+ + Nicotinamide adenine dinucleotide - reduced + Sirohydrochlorin  (cytosol)

4. Sirohydrochlorin ferrochetalase, EC 4.99.1.4
   Fe2+ + Sirohydrochlorin -> 2 H+ + Siroheme  (cytosol)
   Genes: BF29_RS13235

Genes: bioB, BF29_RS13235, cobA

Subsystem: Coenzymes and prosthetic groups